Pyridoxal 5'-phosphate salvage in Anopheles aquasalis

Class: Cofactor metabolism. Proteins placed by automatic annotation (unreviewed entries).

Sub-pathway: pyridoxal 5'-phosphate from pyridoxal
Step 1 of 1: pyridoxal kinase (EC 2.7.1.35). Genes: T1E8P1
  pyridoxal + ATP = pyridoxal 5'-phosphate + ADP + H(+) [RHEA:10224]
  pyridoxamine + ATP = pyridoxamine 5'-phosphate + ADP + H(+) [RHEA:25104]
  pyridoxine + ATP = pyridoxine 5'-phosphate + ADP + H(+) [RHEA:25108]

Not placed at a step:
Other members. Genes: T1E7V1
